Organism: Oryza sativa ssp. japonica
Source: MapMan bin assignment (PLAZA 5.0)

Phosphodiesterase (1):
LOC4343446

Component peptidase (1):
LOC4340366

MapMan bin: DNA damage response > DNA-protein crosslink (DPC) repair
Identifier: 14.10
Parent bin: DNA damage response
Child terms with annotated genes: DNA damage response > DNA-protein crosslink (DPC) repair > tyrosyl-DNA phosphodiesterase (TDP1) (1); DNA damage response > DNA-protein crosslink (DPC) repair > protein component peptidase (WSS1a) (1)
